N(7)-methylguanine-tRNA biosynthesis in Sulfitobacter alexandrii

Class: tRNA modification. Proteins placed by automatic annotation (unreviewed entries).

Member: tRNA (guanine(46)-N(7))-methyltransferase (EC 2.1.1.33). Genes: trmB (BOO69_04605, A0A1J0WEP0)
  guanosine(46) in tRNA + S-adenosyl-L-methionine = N(7)-methylguanosine(46) in tRNA + S-adenosyl-L-homocysteine [RHEA:42708]
